# Arginine and proline metabolism - Malurus melanocephalus (red-backed fairy wren)
KEGG pathway mmea00330
Organism: Malurus melanocephalus (red-backed fairy wren) (Eukaryotes > Animals > Birds > Passeriformes)
Projected from a reference pathway through KEGG orthologs, so not all of it need apply to this organism.
Class: Metabolism > Amino acid metabolism

Proline metabolism (module M00972, complete in this genome)
1. L-Ornithine <=> L-Glutamate 5-semialdehyde. L-Ornithine + 2-Oxoglutarate <=> L-Glutamate 5-semialdehyde + L-Glutamate (R00667, EC 2.6.1.13). Catalysed by ornithine--oxo-acid transaminase: OAT (130582484).
2. L-Glutamate 5-semialdehyde <=> (S)-1-Pyrroline-5-carboxylate. L-Glutamate 5-semialdehyde <=> (S)-1-Pyrroline-5-carboxylate + H2O (R03314). Non-enzymatic.
3. (S)-1-Pyrroline-5-carboxylate <=> L-Proline. L-Proline + NAD+ <=> (S)-1-Pyrroline-5-carboxylate + NADH + H+ (R01248, EC 1.5.1.2). Catalysed by pyrroline-5-carboxylate reductase: PYCR1 (130582017), PYCR3 (130584378). Alternatively: L-Proline + NADP+ <=> (S)-1-Pyrroline-5-carboxylate + NADPH + H+ (R01251, EC 1.5.1.2). Catalysed by pyrroline-5-carboxylate reductase: PYCR1, PYCR3.
4. L-Proline => (S)-1-Pyrroline-5-carboxylate. L-Proline + Quinone <=> (S)-1-Pyrroline-5-carboxylate + Hydroquinone (R01253, EC 1.5.5.2). Catalysed by proline dehydrogenase: PRODH (130582929).

Creatine pathway (module M00047, complete in this genome)
1. L-Arginine <=> Guanidinoacetate. L-Arginine + Glycine <=> L-Ornithine + Guanidinoacetate (R00565, EC 2.1.4.1). Catalysed by glycine amidinotransferase: GATM (130575794).
2. Guanidinoacetate => Creatine. S-Adenosyl-L-methionine + Guanidinoacetate <=> S-Adenosyl-L-homocysteine + Creatine (R01883, EC 2.1.1.2). Catalysed by guanidinoacetate N-methyltransferase: GAMT (130580190).
3. Creatine => Phosphocreatine. ATP + Creatine <=> ADP + Phosphocreatine (R01881, EC 2.7.3.2). Catalysed by creatine kinase: 130585741, CKB (130573351), CKMT2 (130583969); creatine kinase M-type: 130587731.
4. Phosphocreatine => Creatinine. Phosphocreatine <=> Creatinine + Orthophosphate (R07420). Non-enzymatic.

Proline biosynthesis, glutamate => proline (module M00015, complete in this genome)
1. L-Glutamate => L-Glutamyl 5-phosphate. ATP + L-Glutamate <=> ADP + L-Glutamyl 5-phosphate (R00239, EC 2.7.2.11). Catalysed by delta-1-pyrroline-5-carboxylate synthetase: ALDH18A1 (130584247).
2. L-Glutamyl 5-phosphate => L-Glutamate 5-semialdehyde. L-Glutamate 5-semialdehyde + Orthophosphate + NADP+ <=> L-Glutamyl 5-phosphate + NADPH + H+ (R03313, EC 1.2.1.41). Catalysed by delta-1-pyrroline-5-carboxylate synthetase: ALDH18A1.
3. L-Glutamate 5-semialdehyde <=> (S)-1-Pyrroline-5-carboxylate. L-Glutamate 5-semialdehyde <=> (S)-1-Pyrroline-5-carboxylate + H2O (R03314). Non-enzymatic.
4. (S)-1-Pyrroline-5-carboxylate <=> L-Proline. Reaction R01251 (PYCR1, PYCR3), as in step 3 of module M00972.

Polyamine biosynthesis, arginine => ornithine => putrescine (module M00134, complete in this genome)
1. L-Arginine => L-Ornithine. L-Arginine + H2O <=> L-Ornithine + Urea (R00551, EC 3.5.3.1). Catalysed by arginase: ARG2 (130574272).
2. L-Ornithine => Putrescine. L-Ornithine <=> Putrescine + CO2 (R00670, EC 4.1.1.17). Catalysed by ornithine decarboxylase: ODC1 (130576102).

GABA biosynthesis, eukaryotes, putrescine => GABA (module M00135, complete in this genome)
1. Putrescine => N-Acetylputrescine. Reaction R01156. No gene is listed for this step.
2. N-Acetylputrescine => N4-Acetylaminobutanal. N-Acetylputrescine + H2O + Oxygen <=> N4-Acetylaminobutanal + Ammonia + Hydrogen peroxide (R04025, EC 1.4.3.4). Catalysed by monoamine oxidase: 130584568, 130584569.
3. N4-Acetylaminobutanal => 4-Acetamidobutanoate. N4-Acetylaminobutanal + NAD+ + H2O <=> 4-Acetamidobutanoate + NADH + H+ (R05050, EC 1.2.1.3). Catalysed by aldehyde dehydrogenase (NAD+): ALDH2 (130580492), ALDH16A1 (130586916), ALDH3A2 (130576933); aldehyde dehydrogenase family 9 member A1: ALDH9A1 (130583591); aldehyde dehydrogenase family 7 member A1: ALDH7A1 (130574509).
4. 4-Acetamidobutanoate => 4-Aminobutanoate. Reaction R01987. No gene is listed for this step.

Polyamine biosynthesis, arginine => agmatine => putrescine => spermidine (module M00133, partly present)
1. L-Arginine => Agmatine. L-Arginine <=> Agmatine + CO2 (R00566, EC 4.1.1.19). Catalysed by arginine decarboxylase: AZIN2 (130584852).
2. Agmatine => Putrescine. Reaction R01157. No gene is listed for this step.
3. New starting compound: S-Adenosyl-L-methionine => S-Adenosylmethioninamine. S-Adenosyl-L-methionine + H+ <=> S-Adenosylmethioninamine + CO2 (R00178, EC 4.1.1.50). Catalysed by S-adenosylmethionine decarboxylase: AMD1 (130589051).
4. S-Adenosylmethioninamine + Putrescine => Spermidine. S-Adenosylmethioninamine + Putrescine <=> 5'-Methylthioadenosine + Spermidine (R01920, EC 2.5.1.16). Catalysed by spermidine synthase: SRM (130583062).

Further reactions
- L-Glutamate 5-semialdehyde => L-Glutamate. L-Glutamate 5-semialdehyde + NADP+ + H2O <=> L-Glutamate + NADPH + H+ (R13148, EC 1.2.1.88). Catalysed by 1-pyrroline-5-carboxylate dehydrogenase: ALDH4A1 (130586082).
- L-Arginine => N(omega)-Hydroxyarginine. L-Arginine + Oxygen + NADPH + H+ <=> N(omega)-Hydroxyarginine + NADP+ + H2O (R00558, EC 1.14.13.39). Catalysed by nitric-oxide synthase, brain: NOS1 (130580139); nitric-oxide synthase, inducible: NOS2 (130581382); nitric-oxide synthase, endothelial: NOS3 (130574590).
- N(omega)-Hydroxyarginine => Nitric oxide. NADPH + 2 N(omega)-Hydroxyarginine + 2 Oxygen + H+ <=> NADP+ + 2 Nitric oxide + 2 L-Citrulline + 2 H2O (R00111, EC 1.14.13.39). Catalysed by nitric-oxide synthase, brain: NOS1; nitric-oxide synthase, inducible: NOS2; nitric-oxide synthase, endothelial: NOS3.
- 4-Guanidinobutanoate <=> 4-Aminobutanoate. 4-Guanidinobutanoate + H2O <=> 4-Aminobutanoate + Urea (R01990, EC 3.5.3.7). Catalysed by taurocyamine/4-guanidinobutanoate/3-guanidinopropanoate hydrolase: AGMAT (130585072).
- 4-Aminobutanoate => 4-Guanidinobutanoate. L-Arginine + 4-Aminobutanoate <=> L-Ornithine + 4-Guanidinobutanoate (R01989, EC 2.1.4.1). Catalysed by glycine amidinotransferase: GATM.
- 4-Aminobutanoate <=> Homocarnosine. ATP + L-Histidine + 4-Aminobutanoate <=> ADP + Orthophosphate + Homocarnosine (R01991, EC 6.3.2.11). Catalysed by carnosine synthase: CARNS1 (130580074).
- 4-Aminobutanoate => Homocarnosine. Homocarnosine + H2O <=> 4-Aminobutanoate + L-Histidine (R01992, EC 3.4.13.18, 3.4.13.20). Catalysed by beta-Ala-His dipeptidase: CNDP1 (130573865); cytosolic nonspecific dipeptidase: CNDP2 (130573866).
- Putrescine => 4-Aminobutyraldehyde. Putrescine + Oxygen + H2O <=> 4-Aminobutyraldehyde + Ammonia + Hydrogen peroxide (R01151, EC 1.4.3.22). Catalysed by diamine oxidase: AOC1 (130574567).
- 4-Aminobutyraldehyde => 4-Aminobutanoate. 4-Aminobutyraldehyde + NADP+ + H2O <=> 4-Aminobutanoate + NADPH + H+ (R01986, EC 1.2.1.3). Catalysed by aldehyde dehydrogenase (NAD+): ALDH2, ALDH16A1, ALDH3A2; aldehyde dehydrogenase family 9 member A1: ALDH9A1; aldehyde dehydrogenase family 7 member A1: ALDH7A1.
- 4-Aminobutyraldehyde => 4-Aminobutanoate. 4-Aminobutyraldehyde + NAD+ + H2O <=> 4-Aminobutanoate + NADH + H+ (R02549, EC 1.2.1.3). Catalysed by aldehyde dehydrogenase (NAD+): ALDH2, ALDH16A1, ALDH3A2; aldehyde dehydrogenase family 9 member A1: ALDH9A1; aldehyde dehydrogenase family 7 member A1: ALDH7A1.
- Putrescine => N-Acetylputrescine. Acetyl-CoA + Putrescine <=> CoA + N-Acetylputrescine (R01154, EC 2.3.1.57). Catalysed by diamine N-acetyltransferase: SAT1 (130579004).
- S-Adenosylmethioninamine + Spermidine => Spermine. S-Adenosylmethioninamine + Spermidine <=> 5'-Methylthioadenosine + Spermine (R02869, EC 2.5.1.22). Catalysed by spermine synthase: SMS (130583720).
- Spermine => Spermidine. Spermine + Oxygen + H2O <=> Spermidine + 3-Aminopropanal + Hydrogen peroxide (R09076, EC 1.5.3.16). Catalysed by spermine oxidase: SMOX (130575424).
- L-Glutamate 5-semialdehyde => L-Glutamate. L-Glutamate 5-semialdehyde + NAD+ + H2O <=> L-Glutamate + NADH + H+ (R00245, EC 1.2.1.88). Catalysed by 1-pyrroline-5-carboxylate dehydrogenase: ALDH4A1.
- (S)-1-Pyrroline-5-carboxylate => L-Glutamate. (S)-1-Pyrroline-5-carboxylate + NAD+ + 2 H2O <=> L-Glutamate + NADH + H+ (R00707, EC 1.2.1.88). Catalysed by 1-pyrroline-5-carboxylate dehydrogenase: ALDH4A1.
- L-Proline => Hydroxyproline. L-Proline + 2-Oxoglutarate + Oxygen <=> Hydroxyproline + Succinate + CO2 (R01252, EC 1.14.11.2). Catalysed by prolyl 4-hydroxylase: P4HA3 (130585817), P4HA1 (130582433), P4HA2 (130583960).
- L-1-Pyrroline-3-hydroxy-5-carboxylate => Hydroxyproline. Hydroxyproline + NAD+ <=> L-1-Pyrroline-3-hydroxy-5-carboxylate + NADH + H+ (R03291, EC 1.5.1.2). Catalysed by pyrroline-5-carboxylate reductase: PYCR1, PYCR3.
- L-1-Pyrroline-3-hydroxy-5-carboxylate => Hydroxyproline. Hydroxyproline + NADP+ <=> L-1-Pyrroline-3-hydroxy-5-carboxylate + NADPH + H+ (R03293, EC 1.5.1.2). Catalysed by pyrroline-5-carboxylate reductase: PYCR1, PYCR3.
- L-4-Hydroxyglutamate semialdehyde => L-erythro-4-Hydroxyglutamate. L-erythro-4-Hydroxyglutamate + NADH + H+ <=> L-4-Hydroxyglutamate semialdehyde + NAD+ + H2O (R05051, EC 1.2.1.88). Catalysed by 1-pyrroline-5-carboxylate dehydrogenase: ALDH4A1.
- L-erythro-4-Hydroxyglutamate => (4R)-4-Hydroxy-2-oxoglutarate. L-erythro-4-Hydroxyglutamate + 2-Oxoglutarate <=> (4R)-4-Hydroxy-2-oxoglutarate + L-Glutamate (R05052, EC 2.6.1.1). Catalysed by aspartate aminotransferase, cytoplasmic: GOT1 (130582181); aspartate aminotransferase, mitochondrial: GOT2 (130579583).
- (4R)-4-Hydroxy-2-oxoglutarate => Glyoxylate + Pyruvate. (4R)-4-Hydroxy-2-oxoglutarate <=> Pyruvate + Glyoxylate (R00471, EC 4.1.3.16). Catalysed by 4-hydroxy-2-oxoglutarate aldolase: HOGA1 (130582102).
- L-1-Pyrroline-3-hydroxy-5-carboxylate => L-erythro-4-Hydroxyglutamate. L-1-Pyrroline-3-hydroxy-5-carboxylate + NAD+ + 2 H2O <=> L-erythro-4-Hydroxyglutamate + NADH + H+ (R04444, EC 1.2.1.88). Catalysed by 1-pyrroline-5-carboxylate dehydrogenase: ALDH4A1.
- L-1-Pyrroline-3-hydroxy-5-carboxylate => L-erythro-4-Hydroxyglutamate. L-1-Pyrroline-3-hydroxy-5-carboxylate + NADP+ + 2 H2O <=> L-erythro-4-Hydroxyglutamate + NADPH + H+ (R04445, EC 1.2.1.88). Catalysed by 1-pyrroline-5-carboxylate dehydrogenase: ALDH4A1.
- D-Proline => 1-Pyrroline-2-carboxylate. D-Proline + Oxygen <=> 1-Pyrroline-2-carboxylate + Hydrogen peroxide (R02894, EC 1.4.3.3). Catalysed by D-amino-acid oxidase: DAO (130580528).
- Peptide => L-Proline. Peptide + H2O <=> L-Proline + Peptide (R00135, EC 3.4.11.5). Catalysed by cytosol aminopeptidase: LAP3 (130580430).
- trans-3-Hydroxy-L-proline => 1-Pyrroline-2-carboxylate. trans-3-Hydroxy-L-proline <=> 1-Pyrroline-2-carboxylate + H2O (R04374, EC 4.2.1.77). Catalysed by trans-L-3-hydroxyproline dehydratase: L3HYPDH (130582508).

Modules complete in this genome
- Polyamine biosynthesis, arginine => ornithine => putrescine (M00134)
- GABA biosynthesis, eukaryotes, putrescine => GABA (M00135)
- Creatine pathway (M00047)
- Proline biosynthesis, glutamate => proline (M00015)
- Proline degradation, proline => glutamate (M00970)
- Proline metabolism (M00972)
